Oxidative phosphorylation in Chamaesiphon polymorphus CCALA 037

Class: Energy metabolism. Proteins placed by automatic annotation (unreviewed entries).

Member: cytochrome-c oxidase (EC 7.1.1.9). Genes: ctaD (C7B77_25555, A0A2T1FIA3)
  4 Fe(II)-[cytochrome c] + O2 + 8 H(+)(in) = 4 Fe(III)-[cytochrome c] + 2 H2O + 4 H(+)(out) [RHEA:11436]
